Organism: Candidatus Ochrobactrum gambitense, genome GCA_023650615.1 (Alphaproteobacteria); 7 of 16 orthologous groups of one pathway present.

- RpoA, DNA-directed RNA polymerase, alpha subunit/40 kD subunit (COG0202): NBV76_02965 (URQ75758.1, 337 aa)
- RpoB, DNA-directed RNA polymerase, beta subunit/140 kD subunit (COG0085): NBV76_02805 (URQ75726.1, 1377 aa)
- RpoC, DNA-directed RNA polymerase, beta' subunit/160 kD subunit (COG0086): NBV76_02810 (URQ75727.1, 1400 aa)
- RpoD, DNA-directed RNA polymerase, sigma subunit (sigma70/sigma32) (COG0568): NBV76_01690 (URQ75526.1, 673 aa), NBV76_11430 (URQ75111.1, 311 aa), NBV76_11820 (URQ75178.1, 303 aa)
- RpoE, DNA-directed RNA polymerase specialized sigma subunit, sigma24 family (COG1595): NBV76_11855 (URQ75184.1, 264 aa), NBV76_11865 (URQ76473.1, 171 aa)
- RpoN, DNA-directed RNA polymerase specialized sigma subunit, sigma54 homolog (COG1508): NBV76_08550 (URQ74585.1, 525 aa)
- RpoZ, DNA-directed RNA polymerase, subunit K/omega (COG1758): NBV76_06085 (URQ76322.1, 134 aa)
Not found in this genome: RpoE (COG3343), RpoEps (COG5503), RpoF (COG1460), FliA (COG1191), RPB5 (COG2012), RPB7 (COG1095), RPB9 (COG1594), RPB11 (COG1761), RPC10 (COG1996)

Pathway or system: RNA polymerase.
